Organism: Xenorhabdus szentirmaii DSM 16338. Proteins placed by automatic annotation (unreviewed entries).

Sub-pathway: glutaryl-CoA from L-lysine
Step 6 of 6: dihydrolipoyllysine-residue succinyltransferase (EC 2.3.1.61). Genes: sucB (XSR1_230014, W1IYJ2)
  N(6)-[(R)-dihydrolipoyl]-L-lysyl-[protein] + succinyl-CoA = N(6)-[(R)-S(8)-succinyldihydrolipoyl]-L-lysyl-[protein] + CoA [RHEA:15213]

Pathway: L-lysine degradation via saccharopine pathway (amino-acid degradation) in Xenorhabdus szentirmaii DSM 16338.
